Pathway: Folate transport and metabolism - Isoptericola halotolerans
KEGG pathway iha04981
Organism: Isoptericola halotolerans (Prokaryotes > Bacteria > Actinomycetota > Isoptericola)
Genes are placed on KEGG's reference pathway by orthology. The organism may not use every step.
Only part of this genome's gene assignments is listed here.
Class: Organismal Systems > Digestive system

[Genes]
* metH (UQW22_13620): 5-methyltetrahydrofolate--homocysteine methyltransferase [K00548; EC 2.1.1.13]
* glyA (UQW22_00090): glycine hydroxymethyltransferase [K00600; EC 2.1.2.1]
